Protein modification > hydroxylation
Populus trichocarpa, MapMan bin assignment (PLAZA 5.0)

Identifier: 18.9
Parent bin: Protein modification
Child terms with annotated genes: Protein modification > hydroxylation > prolyl hydroxylase (12)

Protein modification > hydroxylation > prolyl hydroxylase (12):
LOC18101055, LOC18099132, LOC7469094, LOC7495938, LOC7482077, LOC7482434, LOC7469623, LOC7465063, LOC7489921, LOC7485620, LOC18096083, LOC18101136
